UMP biosynthesis via salvage pathway in Methanobrevibacter thaueri

Class: Pyrimidine metabolism. Proteins placed by automatic annotation (unreviewed entries).

Other members. Genes: upp (MBBTH_11650, A0A315XMP6)
